Thiamine diphosphate biosynthesis in Streptococcus penaeicida

Class: Cofactor biosynthesis. Proteins placed by automatic annotation (unreviewed entries).

Sub-pathway: 4-methyl-5-(2-phosphoethyl)-thiazole from 5-(2-hydroxyethyl)-4-methylthiazole
Step 1 of 1: hydroxyethylthiazole kinase (EC 2.7.1.50). Genes: thiM (AT575_05080, A0A2N8LC84)
  5-(2-hydroxyethyl)-4-methylthiazole + ATP = 4-methyl-5-(2-phosphooxyethyl)-thiazole + ADP + H(+) [RHEA:24212]

Sub-pathway: thiamine phosphate from 4-amino-2-methyl-5-diphosphomethylpyrimidine and 4-methyl-5-(2-phosphoethyl)-thiazole
Step 1 of 1: thiamine phosphate synthase (EC 2.5.1.3). Genes: thiE (AT575_05075, A0A2N8LC71)
  4-methyl-5-(2-phosphooxyethyl)-thiazole + 4-amino-2-methyl-5-(diphosphooxymethyl)pyrimidine + H(+) = thiamine phosphate + diphosphate [RHEA:22328]
  2-(2-carboxy-4-methylthiazol-5-yl)ethyl phosphate + 4-amino-2-methyl-5-(diphosphooxymethyl)pyrimidine + 2 H(+) = thiamine phosphate + CO2 + diphosphate [RHEA:47848]
  2-[(2R,5Z)-2-carboxy-4-methylthiazol-5(2H)-ylidene]ethyl phosphate + 4-amino-2-methyl-5-(diphosphooxymethyl)pyrimidine + 2 H(+) = thiamine phosphate + CO2 + diphosphate [RHEA:47844]

Not placed at a step:
Member: tRNA uracil 4-sulfurtransferase (EC 2.8.1.4). Genes: thiI (AT575_02595, A0A2N8LDI2)
  [ThiI sulfur-carrier protein]-S-sulfanyl-L-cysteine + a uridine in tRNA + 2 reduced [2Fe-2S]-[ferredoxin] + ATP + H(+) = [ThiI sulfur-carrier protein]-L-cysteine + a 4-thiouridine in tRNA + 2 oxidized [2Fe-2S]-[ferredoxin] + AMP + diphosphate [RHEA:24176]
  [ThiS sulfur-carrier protein]-C-terminal Gly-Gly-AMP + S-sulfanyl-L-cysteinyl-[cysteine desulfurase] + AH2 = [ThiS sulfur-carrier protein]-C-terminal-Gly-aminoethanethioate + L-cysteinyl-[cysteine desulfurase] + A + AMP + 2 H(+) [RHEA:43340]
Member: aminopyrimidine aminohydrolase (EC 3.5.99.2). Genes: AT575_05090 (A0A2N8LC77)
  4-amino-5-aminomethyl-2-methylpyrimidine + H2O = 4-amino-5-hydroxymethyl-2-methylpyrimidine + NH4(+) [RHEA:31799]
  thiamine + H2O = 5-(2-hydroxyethyl)-4-methylthiazole + 4-amino-5-hydroxymethyl-2-methylpyrimidine + H(+) [RHEA:17509]
